Organism: Onchocerca ochengi. Proteins placed by automatic annotation (unreviewed entries).

Member: diacylglycerol O-acyltransferase (EC 2.3.1.20); retinol O-fatty-acyltransferase (EC 2.3.1.76). Genes: NOO_LOCUS1790 (A0A182E1F4)
  2-(9Z-octadecenoyl)-glycerol + (9Z)-octadecenoyl-CoA = 1,2-di-(9Z-octadecenoyl)-sn-glycerol + CoA [RHEA:37911]
  1-(9Z-octadecenoyl)-glycerol + (9Z)-octadecenoyl-CoA = 1,2-di-(9Z-octadecenoyl)-glycerol + CoA [RHEA:37915]
  an acyl-CoA + a 1,2-diacyl-sn-glycerol = a triacyl-sn-glycerol + CoA [RHEA:10868]
  all-trans-retinol + hexadecanoyl-CoA = all-trans-retinyl hexadecanoate + CoA [RHEA:38175]
  1,2-di-(9Z-octadecenoyl)-sn-glycerol + (9Z)-octadecenoyl-CoA = 1,2,3-tri-(9Z-octadecenoyl)-glycerol + CoA [RHEA:38219]
  1,2-di-(9Z-octadecenoyl)-sn-glycerol + hexadecanoyl-CoA = 1,2-di-(9Z)-octadecenoyl-3-hexadecanoyl-sn-glycerol + CoA [RHEA:38163]
  2,3-di-(9Z)-octadecenoyl-sn-glycerol + (9Z)-octadecenoyl-CoA = 1,2,3-tri-(9Z-octadecenoyl)-glycerol + CoA [RHEA:38439]
  2-(9Z-octadecenoyl)-glycerol + hexadecanoyl-CoA = 1-hexadecanoyl-2-(9Z-octadecenoyl)-sn-glycerol + CoA [RHEA:38071]
  all-trans-retinol + an acyl-CoA = an all-trans-retinyl ester + CoA [RHEA:11488]
  1,3-di-(9Z-octadecenoyl)-glycerol + (9Z)-octadecenoyl-CoA = 1,2,3-tri-(9Z-octadecenoyl)-glycerol + CoA [RHEA:38435]
  hexadecane-1,2-diol + hexadecanoyl-CoA = 2-hydroxyhexadecyl hexadecanoate + CoA [RHEA:38171]
  hexadecan-1-ol + hexadecanoyl-CoA = hexadecyl hexadecanoate + CoA [RHEA:38167]
  hexadecane-1,2-diol + 2 hexadecanoyl-CoA = 1,2-O,O-dihexadecanoyl-1,2-hexadecanediol + 2 CoA [RHEA:38211]
  13-cis-retinol + hexadecanoyl-CoA = 13-cis-retinyl hexadecanoate + CoA [RHEA:55296]
  1,2-di-(9Z-octadecenoyl)-glycerol + (9Z)-octadecenoate + H(+) = 1,2,3-tri-(9Z-octadecenoyl)-glycerol + H2O [RHEA:38379]
  1-O-(9Z-octadecyl)-3-(9Z-octadecenoyl)-glycerol + (9Z)-octadecenoyl-CoA = 1-O-(9Z-octadecenyl)-2,3-di-(9Z-octadecenoyl)glycerol + CoA [RHEA:55344]
  1-O-(9Z-octadecenyl)-glycerol + (9Z)-octadecenoyl-CoA = 1-O-(9Z-octadecyl)-3-(9Z-octadecenoyl)-glycerol + CoA [RHEA:55340]
  1-octadecanoyl-2-(5Z,8Z,11Z,14Z-eicosatetraenoyl)-sn-glycerol + (9Z)-octadecenoyl-CoA = 1-octadecanoyl-2-(5Z,8Z,11Z,14Z)-eicosatetraenoyl-3-(9Z)-octadecenoyl-sn-glycerol + CoA [RHEA:38307]

Pathway: glycerolipid metabolism (lipid metabolism) in Onchocerca ochengi.
